A KEGG organism pathway
Organism: Luteimonas fraxinea (Prokaryotes > Bacteria > other Gammaproteobacteria > Luteimonas)
Derived from the reference map by orthology, which does not show that the pathway is active here.

## Genes
- fliE (LU699_05850): flagellar hook-basal body complex protein FliE [K02408]
- fliF (LU699_05855): flagellar M-ring protein FliF [K02409]
- fliG (LU699_05860): flagellar motor switch protein FliG [K02410]
- LU699_05865: flagellar assembly protein FliH [K02411]
- fliI (LU699_05870): flagellar protein export ATPase FliI [K02412; EC 7.4.2.8]
- fliJ (LU699_05875): flagellar export protein FliJ [K02413]
- LU699_05880: flagellar hook-length control protein FliK [K02414]
- LU699_05890: flagellar basal body-associated FliL family protein [K02415]
- fliM (LU699_05895): flagellar motor switch protein FliM [K02416]
- fliN (LU699_05900): flagellar motor switch protein FliN [K02417]
- fliO (LU699_05905): flagellar biosynthetic protein FliO [K02418]
- LU699_10035: flagellar biosynthetic protein FliO [K02418]
- fliP (LU699_05910): flagellar type III secretion system pore protein FliP [K02419]
- LU699_05915: flagellar biosynthetic protein FliQ [K02420]
- fliR (LU699_05925): flagellar biosynthetic protein FliR [K02421]
- flhA (LU699_05935): flagellar biosynthesis protein FlhA [K02400]
- flhB (LU699_05930): flagellar biosynthesis protein FlhB [K02401]
- flgA (LU699_05750): flagellar basal body P-ring formation chaperone FlgA [K02386]
- flgB (LU699_05755): flagellar basal body rod protein FlgB [K02387]
- flgC (LU699_05760): flagellar basal body rod protein FlgC [K02388]
- LU699_05765: flagellar hook assembly protein FlgD [K02389]
- flgE (LU699_05770): flagellar hook protein FlgE [K02390]
- LU699_05775: flagellar basal body rod protein FlgF [K02391]
- flgG (LU699_05780): flagellar basal-body rod protein FlgG [K02392]
- flgH (LU699_05785): flagellar basal body L-ring protein FlgH [K02393]
- LU699_05790: flagellar basal body P-ring protein FlgI [K02394]
- flgJ (LU699_05795): flagellar assembly peptidoglycan hydrolase FlgJ [K02395]
- flgK (LU699_05800): flagellar hook-associated protein FlgK [K02396]
- flgL (LU699_05805): flagellar hook-associated protein FlgL [K02397]
- LU699_05810: flagellin FliC [K02406]
- fliD (LU699_05815): flagellar filament capping protein FliD [K02407]
- fliS (LU699_05820): flagellar export chaperone FliS [K02422]
- LU699_05955: flagellar motor protein [K02556]
- motD (LU699_05960): flagellar motor protein MotD [K02557]
- flgM (LU699_05745): flagellar biosynthesis anti-sigma factor FlgM [K02398]
- rpoD (LU699_04625): RNA polymerase sigma factor RpoD [K03086]
- LU699_05845: sigma-54 dependent transcriptional regulator [K10941]
- rpoN (LU699_05840): RNA polymerase factor sigma-54 [K03092]
- LU699_13795: RNA polymerase factor sigma-54 [K03092]
- LU699_05950: RNA polymerase sigma factor FliA [K02405]

Name of this pathway: Flagellar assembly - Luteimonas fraxinea
KEGG pathway lfx02040
Class: Cellular Processes > Cell motility
